One subsystem of Gut microbiome atlas model msp_0608, a genome-scale metabolic model of Muribaculaceae bacterium sp7 (metagenomic species pangenome msp_0608): 6 reactions.
The model file names no subsystems; reactions are grouped by the subsystem or pathway that their identifiers have in BiGG, VMH, KEGG or MetaCyc, so a group may be only a fragment of its pathway.

1. L-Histidine ammonia-lyase, EC 4.3.1.3
   L-Histidine <=> NH3 + Urocanate  (cytosol)

2. 4-imidazolone-5-propanoate amidohydrolase, EC 3.5.2.7
   H2O + 4-Imidazolone-5-propanoate => N-Formimino-L-glutamate  (cytosol)

3. 5-Formiminotetrahydrofolate:L-glutamate N-formiminotransferase, EC 2.1.2.5
   L-Glutamate + 5-Formiminotetrahydrofolate <=> Tetrahydrofolate + N-Formimino-L-glutamate  (cytosol)

4. 4,5-Dihydro-4-oxo-5-imidazolepropanoate hydro-lyase, EC 4.2.1.49
   4-Imidazolone-5-propanoate => H2O + Urocanate  (cytosol)

5. L-Histidinol-phosphate phosphohydrolase, EC 3.1.3.15
   H2O + L-histidinol-phosphate => Phosphate + H+ + L-Histidinol  (cytosol)

6. 5-Amino-2-oxopentanoate:2-oxoglutarate aminotransferase, EC 2.6.1.9
   2-Oxoglutarate + L-histidinol-phosphate <=> L-Glutamate + imidazole acetol-phosphate  (cytosol)

Subsystem: Histidine metabolism